L-threonine degradation via oxydo-reductase pathway in Vibrio aerogenes CECT 7868

Class: Amino-acid degradation. Proteins placed by automatic annotation (unreviewed entries).

Sub-pathway: glycine from L-threonine
Step 1 of 2: L-threonine 3-dehydrogenase (EC 1.1.1.103). Genes: tdh (VA7868_00244, A0A1M5V290)
  L-threonine + NAD(+) = (2S)-2-amino-3-oxobutanoate + NADH + H(+) [RHEA:13161]
Step 2 of 2: glycine C-acetyltransferase (EC 2.3.1.29). Genes: kbl (VA7868_00243, A0A1M5V2G3)
  glycine + acetyl-CoA = (2S)-2-amino-3-oxobutanoate + CoA [RHEA:20736]
